Organism: Kribbella antibiotica. Proteins placed by automatic annotation (unreviewed entries).

Sub-pathway: heme O from protoheme
Step 1 of 1: heme o synthase (EC 2.5.1.141). Genes: ctaB (E1263_13085, A0A4R4ZMU3)
  heme b + (2E,6E)-farnesyl diphosphate + H2O = Fe(II)-heme o + diphosphate [RHEA:28070]

Pathway: heme O biosynthesis (porphyrin-containing compound metabolism) in Kribbella antibiotica.
